EMBL GEMs Phormidium ambiguum IAM M 71: Fatty acid activation
Organism: Phormidium ambiguum IAM M 71
3 reactions and 1 gene.
The model file names no subsystems; reactions are grouped by the subsystem or pathway that their identifiers have in BiGG, VMH, KEGG or MetaCyc, so a group may be only a fragment of its pathway.

1. Fatty acid  CoA ligase  hexadecanoate (FACOAL160), EC 6.2.1.3
   ATP + Coenzyme A + Hexadecanoate (n-C16:0) → AMP + Palmitoyl-CoA (n-C16:0CoA) + Diphosphate  (cytosol)
   Genes: WP_073596275.1

2. Fatty acid  CoA ligase  hexadecenoate (FACOAL161)
   ATP + Coenzyme A + Hexadecenoate (n-C16:1) → AMP + Hexadecenoyl-CoA (n-C16:1CoA) + Diphosphate  (cytosol)
   Genes: WP_073596275.1

3. Fatty acid  CoA ligase  octadecenoate (FACOAL181)
   ATP + Coenzyme A + Octadecenoate (n-C18:1) → AMP + Octadecenoyl-CoA (n-C18:1CoA) + Diphosphate  (cytosol)
   Genes: WP_073596275.1